EMBL GEMs Thermanaerothrix daxensis GNS 1, a genome-scale metabolic model of Thermanaerothrix daxensis GNS 1: subsystems with one or two reactions
The model file names no subsystems; reactions are grouped by the subsystem or pathway that their identifiers have in BiGG, VMH, KEGG or MetaCyc, so a group may be only a fragment of its pathway.

Aromatic Acid Breakdown
- H+ [periplasm] + 3 Hydroxyphenylacetic acid [periplasm] → H+ [cytosol] + 3 Hydroxyphenylacetic acid [cytosol]. HPA permease, encoded by WP_083461623.1.
- H+ + NADH + O2 + 3 Hydroxyphenylacetic acid → H2O + NAD+ + 3-4-Dihydroxyphenylacetate in the cytosol. HPA monooxygenase (EC 1.14.14.9), no gene assigned.

Benzoate degradation
- CoA + 3-Oxoadipyl-CoA → Acetyl-CoA + Succinyl-CoA in the cytosol. 3-oxoadipyl-CoA thiolase (EC 2.3.1.174), encoded by WP_054520220.1.

Aminosugars metabolism
- N-Acetyl-D-glucosamine 6-phosphate ⇌ N-Acetyl-D-glucosamine 1-phosphate in the cytosol. Phosphoacetylglucosamine mutase (EC 5.4.2.3), no gene assigned.

Pyruvate Met
- Acetyl phosphate + H2O → Acetate + H+ + Phosphate in the cytosol. Acylphosphatase (2) (EC 3.6.1.7), encoded by WP_083461874.1.

Nucleotides and nucleic acids
- ATP + Deoxycytidine → ADP + DCMP + H+ in the cytosol. Deoxycytidine kinase (EC 2.7.1.145, 2.7.1.213, 2.7.1.74), encoded by WP_054520203.1.
- ATP + Deoxyinosine → ADP + DIMP in the cytosol. Deoxyinosine kinase, encoded by WP_054522581.1.

Nucleotide Metabolism
- AMP + Inorganic triphosphate ⇌ ADP + Diphosphate in the cytosol. Adenylate kinase (Inorganic triphosphate) (EC 2.7.4.3), encoded by WP_054520541.1.
- ATP + Ammonium + UTP → ADP + CTP + 2 H+ + Phosphate in the cytosol. CTP synthase  NH3 (EC 6.3.4.2), encoded by WP_054520999.1.

Nucleotides
- DAMP + DATP ⇌ 2 DADP in the cytosol. Adenylate kinase (d form), encoded by WP_054520541.1.

Purine synthesis
- Adenosine + GTP → AMP + GDP + H+ in the cytosol. Adenosine kinase, encoded by WP_054521136.1.
- Adenosine + DGTP → AMP + DGDP + H+ in the cytosol. Adenosine kinase, encoded by WP_054521136.1.

IMP Biosynthesis
- 5-amino-1-(5-phospho-D-ribosyl)imidazole + CO2 ⇌ 5-amino-1-(5-phospho-D-ribosyl)imidazole-4-carboxylate + H+ in the cytosol. Phosphoribosylaminoimidazole carboxylase (EC 4.1.1.21), no gene assigned.

Stickland Reaction
- 2-Oxoglutarate + D-Alanine ⇌ D-Glutamate + Pyruvate in the cytosol. D-alanine transaminase (EC 2.6.1.21), no gene assigned.

1 2 Propanediol Catabolism
- H+ + NADH + Propanal ⇌ NAD+ + 1-Propanol in the cytosol. Alcohol dehydrogenase Propanal (EC 1.1.1.202), encoded by WP_054521155.1.

Redox Metabolism
- Formaldehyde + H2O + NAD+ → Formate + 2 H+ + NADH in the cytosol. Aldehyde dehydrogenase  formaldehyde  NAD (EC 1.2.1.46), no gene assigned.

Tryptophan metabolism
- H2O + NAD+ + Indole 3 acetaldehyde → 2 H+ + NADH + Indole 3 acetate in the cytosol. Aldehyde dehydrogenase (indole-3-acetaldehyde, NAD) (EC 1.2.1.3), no gene assigned.
- 2-Oxoglutarate + L-Tryptophan ⇌ L-Glutamate + Indolepyruvate in the cytosol. Tryptophan transaminase (EC 2.6.1.27), encoded by WP_054520206.1 or WP_054520463.1 or WP_054521956.1 or WP_054522504.1.

Ubiquinone Biosynthesis
- 2-Demethylmenaquinone 8 + S-Adenosyl-L-methionine + H+ → S-Adenosyl-L-homocysteine + Menaquinol 8 in the cytosol. S-adenosylmethione:2-demthylmenaquinone methyltransferase (menaquinone 8), encoded by WP_054521863.1.

ARG transport
- Ornithine [cytosol] + L-Arginine [extracellular space] ⇌ L-Arginine [cytosol] + Ornithine [extracellular space]. Arginine/ornithine antiporter, no gene assigned.

Butanoate metabolism
- NAD+ + R R 2 3 Butanediol ⇌ H+ + NADH + R Acetoin in the cytosol. R R  butanediol dehydrogenase (EC 1.1.1.4), encoded by WP_054522121.1 or WP_054522714.1.
- CO2 + H2O ⇌ H+ + Bicarbonate in the cytosol. HCO3 equilibration reaction (EC 4.2.1.1), spontaneous (no gene).

Alternate Carbon and Nitrogen source, Amines and Polyamines Metabolism
- H2O + Choline sulfate → Choline + H+ + Sulfate in the cytosol. CHOLINE-SULFATASE-RXN (EC 3.1.6.6), encoded by WP_054521382.1.

Glycerolipid metabolism
- ATP + Dihydroxyacetone → ADP + Dihydroxyacetone phosphate + H+ in the cytosol. Dihydroxyacetone kinase (EC 2.7.1.29), encoded by WP_054522478.1.

Polyprenyl Metabolism
- Farnesyl diphosphate + 7 Isopentenyl diphosphate → 7 Diphosphate + All trans Decaprenyl diphosphate in the cytosol. Decaprenyl synthase (EC 2.5.1.91), encoded by WP_054521852.1.
- Isopentenyl diphosphate + All trans Decaprenyl diphosphate → Diphosphate + Undecaprenyl diphosphate in the cytosol. Undecaprenyl-diphosphate synthase, encoded by WP_054521852.1.

Fatty Acid Degradation
- ATP + CoA + Tetradecanoate (n-C14:0) → AMP + Diphosphate + Tetradecanoyl-CoA (n-C14:0CoA) in the cytosol. Fatty acid  CoA ligase  tetradecanoate, encoded by WP_054521169.1.

Wood Ljungadhl Pathway
- CO2 + H+ + Ferredoxin (reduced form 4:2) → Formate + Ferredoxin (oxidized form 4:2) in the cytosol. Formate Dehydrogenase(Ferredoxin dependent), encoded by WP_054522287.1.

Phosphate and sulfur
- Methanesulfonate + O2 + Flavin mononucleotide reduced → Formaldehyde + FMN + H+ + H2O + Sulfite in the cytosol. FmnRD dependent monooxygenase  methanesulfonate, no gene assigned.

Galactose metabolism
- H2O + Tryptophanyl-beta-D-glucuronide → D-Glucuronate + H+ + L-Tryptophan in the cytosol. Beta-glucuronidase (tryptophanyl), no gene assigned.
- L-Tryptophan + UDP-D-glucuronate ⇌ UDP + Tryptophanyl-beta-D-glucuronide in the cytosol. Glucuronosyltransferase (tryptophanyl), no gene assigned.

Glyoxylate and dicarboxylate metabolism
- Glyoxylate + H2O + O2 → H+ + Hydrogen peroxide + Oxalate in the cytosol. Glyoxylate dehydrogenase (EC 1.2.3.5), encoded by WP_054521050.1.
- Glyoxylate + L-Serine ⇌ Glycine + Hydroxypyruvate in the cytosol. Serine-glyoxilate aminotransferase (EC 2.6.1.45), encoded by WP_054521804.1.

Glyoxylate Metabolism
- Glyoxylate + H+ + NADH → Glycolate + NAD+ in the cytosol. Glycolate dehydrogenase (NAD) (EC 1.1.1.79), encoded by WP_054521171.1.
- Glyoxylate + H+ + NADPH → Glycolate + NADP+ in the cytosol. Glycolate dehydrogenase (NADP) (EC 1.1.1.79), encoded by WP_054521171.1.

Calvin cycle/Pentose phosphate pathway
- (R)-S-Lactoylglutathione ⇌ Reduced glutathione + Methylglyoxal in the cytosol. Glyoxalase I; Ni-dependent (EC 4.4.1.5), no gene assigned.

Channel-type facilitator
- Potassium [cytosol] + H+ [extracellular space] → H+ [cytosol] + Potassium [extracellular space]. Potassium transport out via proton antiport, encoded by WP_054520469.1 or WP_054520470.1 or WP_054520471.1 or WP_054520472.1 or WP_054520474.1 or WP_054520475.1.

Starch and sucrose metabolism
- H2O + Maltose → 2 D-Glucose in the cytosol. Alpha glucosidase (EC 3.2.1.20), encoded by WP_054521162.1 or WP_054522097.1.
- Maltose + Phosphate → D-Glucose + Beta D Glucose 1 phosphate in the cytosol. Maltose phosphorylase (EC 2.4.1.8), encoded by WP_054522270.1.

Inositol phosphate metabolism
- D-Glucose 6-phosphate → 1D-myo-Inositol 1-phosphate in the cytosol. Myo Inositol 1 phosphate synthase (EC 5.5.1.4), encoded by WP_054522617.1.

Other
- H+ + Ammonia ⇌ Ammonium in the cytosol. Ammomnium proton dissociation, spontaneous (no gene).

Biomass and maintenance functions
- ATP + H2O → ADP + H+ + Phosphate in the cytosol. Nucleoside-triphosphatase (ATP) (EC 3.6.4.9), encoded by WP_054521031.1 or WP_054521431.1 or WP_054521962.1.
- ATP + H2O → ADP + H+ + Phosphate in the cytosol. ATP maintenance requirement (EC 3.6.1.15, 3.6.1.3, 3.6.1.5), spontaneous (no gene).

Valine, leucine and isoleucine degradation
- 4-Methyl-2-oxopentanoate + CoA + NAD+ → CO2 + NADH + Isovaleryl-CoA in the cytosol. 2-oxoisovalerate dehydrogenase (acylating; 4-methyl-2-oxopentaoate) (EC 1.2.1.25), no gene assigned.

Photorespiration/Glyoxylate Degredation
- H+ + Oxalate → CO2 + Formate in the cytosol. Oxalate decarboxylase (EC 4.1.1.2), no gene assigned.

Gluconeogenesis
- H+ + Pyruvate + Lipoamide → CO2 + S-Acetyldihydrolipoamide in the cytosol. Pyruvate dehydrogenase (lipoamide) (EC 1.2.4.1), encoded by WP_054521289.1.
- CoA + S-Acetyldihydrolipoamide ⇌ Acetyl-CoA + Dihydrolipoamide in the cytosol. Pyruvate dehydrogenase (dihydrolipoamide) reversible (EC 2.3.1.12), encoded by WP_054522479.1.

Propanoate metabolism
- ATP + Bicarbonate + Propanoyl-CoA → ADP + H+ + (S)-Methylmalonyl-CoA + Phosphate in the cytosol. Propionyl-CoA carboxylase (EC 6.4.1.3), encoded by WP_054521302.1.

Respiration
- ATP + Diphosphate → ADP + Inorganic triphosphate in the cytosol. Polyphosphate kinase, encoded by WP_054522633.1.
- ATP + Phosphate → ADP + Diphosphate in the cytosol. Polyphosphate kinase, encoded by WP_054522633.1.

CoA Biosynthesis
- D-4'-Phosphopantothenate + ATP + L-Cysteine → N-((R)-4-Phosphopantothenoyl)-L-cysteine + AMP + H+ + Diphosphate in the cytosol. 4'-Phosphopantothenate:L-cysteine ligase (EC 6.3.2.5), encoded by WP_054520975.1.

Pyridoxine Metabolism
- 2 Hydrogen peroxide + Pyridoxamine → 2 H2O + Ammonium + 0.5 O2 + Pyridoxal in the cytosol. Pyridoxal oxidase (EC 1.4.3.5), no gene assigned.

Raffinose Metabolism
- H2O + Raffinose → D-Fructose + Melibiose in the cytosol. Raffinose hydrolyzing enzyme (EC 3.2.1.26), encoded by WP_054520171.1.

Alternate Carbon source
- H2O + Raffinose → D-Fructose + Melibiose in the periplasm. Raffinose hydrolase (EC 3.2.1.26), encoded by WP_054520171.1.

Alanine, aspartate and glutamate metabolism
- Pyruvate + L-Serine ⇌ L-Alanine + Hydroxypyruvate in the cytosol. Serine-pyruvate aminotransferase (EC 2.6.1.51), encoded by WP_054521804.1.

Oxidoreduction of electron transfer metabolites
- H+ + NADPH + Succinyl-CoA ⇌ CoA + NADP+ + Succinic semialdehyde in the cytosol. Succinyl-coA reductase (NADPH) (EC 1.2.1.76), no gene assigned.

Sulfur Cysteine and methionine metabolism
- 8 H+ + Sulfite + 6 Reduced ferredoxin → 3 H2O + Hydrogen sulfide + 6 Oxidized ferredoxin in the cytosol. Ferredoxin-sulfite reductase (EC 1.8.7.1), no gene assigned.

Lipopolysaccharide biosynthesis
- DTDP-L-rhamnose + NADP+ ⇌ DTDP-4-dehydro-6-deoxy-L-mannose + H+ + NADPH in the cytosol. DTDP-4-dehydrorhamnose reductase (EC 1.1.1.133), encoded by WP_054522414.1.

Cofactor and Prosthetic Group Metabolism
- Hydrogen peroxide + Reduced thioredoxin → 2 H2O + Oxidized thioredoxin in the cytosol. Hydrogen peroxide reductase (thioredoxin) (EC 1.11.1.16), encoded by (WP_054520477.1 and WP_054520957.1) or (WP_054520957.1 and WP_054521673.1) or (WP_054520957.1 and WP_083461721.1) or (WP_054520957.1 and WP_083461724.1).

ATP-driven transport
- ATP [cytosol] + H2O [cytosol] + L-Threonine [extracellular space] → ADP [cytosol] + H+ [cytosol] + Phosphate [cytosol] + L-Threonine [cytosol]. L-threonine transport via ABC system, encoded by WP_054522423.1 and WP_054522424.1 and WP_054522425.1 and WP_054522507.1 and WP_083461925.1.

Aminosugar metabolism
- H2O + UDP-N-acetyl-D-glucosamine → N-Acetyl-D-mannosamine + H+ + UDP in the cytosol. UDP-N-acetyl-D-glucosamine 2-epimerase (Hydrolysis) (EC 5.1.3.7), encoded by WP_054521308.1.